A KEGG organism pathway
Organism: Francisella philomiragia GA01-2794 (Prokaryotes > Bacteria > other Gammaproteobacteria > Francisella)
Genes are placed on KEGG's reference pathway by orthology. The organism may not use every step.

Reactions
- L-Alanine <=> D-Alanine (R00401, EC 5.1.1.1). Catalysed by alanine racemase: alr (LA55_199), alr (LA55_320), alr (LA55_712).
- D-Alanine => D-Alanyl-D-alanine. ATP + 2 D-Alanine <=> ADP + Orthophosphate + D-Alanyl-D-alanine (R01150, EC 6.3.2.4). Catalysed by D-alanine-D-alanine ligase: LA55_136.
- D-Glutamine => D-Glutamate. D-Glutamine + H2O <=> D-Glutamate + Ammonia (R01579, EC 3.5.1.2). Catalysed by glutaminase: glsA (LA55_147).
- D-Glutamate => UDP-N-acetylmuramoyl-L-alanyl-D-glutamate. ATP + UDP-N-acetylmuramoyl-L-alanine + D-Glutamate <=> ADP + Orthophosphate + UDP-N-acetylmuramoyl-L-alanyl-D-glutamate (R02783, EC 6.3.2.9). Catalysed by UDP-N-acetylmuramoylalanine--D-glutamate ligase: murD (LA55_546).
- N-Acetyl-D-glutamate <=> N-Acetyl-L-glutamate (R13097, EC 5.1.1.25). Catalysed by L-Ala-D/L-Glu epimerase / N-acetyl-D-glutamate racemase: LA55_1138.
- L-Glutamate <=> D-Glutamate (R00260, EC 5.1.1.3). Catalysed by glutamate racemase: murI (LA55_1322).
- meso-2,6-Diaminoheptanedioate => L-Lysine. meso-2,6-Diaminoheptanedioate <=> L-Lysine + CO2 (R00451, EC 4.1.1.20). Catalysed by diaminopimelate decarboxylase: LA55_2026, lysA (LA55_1769).

The pathway described above: D-Amino acid metabolism - Francisella philomiragia GA01-2794
KEGG pathway fpz00470
Class: Metabolism > Metabolism of other amino acids
